Organism: Coniophora puteana RWD-64-598 SS2. Proteins placed by automatic annotation (unreviewed entries).

Member: tRNA carboxymethyluridine synthase (EC 2.3.1.311). Genes: CONPUDRAFT_97106 (A0A5M3N157)
  uridine(34) in tRNA + acetyl-CoA + S-adenosyl-L-methionine + H2O = 5-(carboxymethyl)uridine(34) in tRNA + 5'-deoxyadenosine + L-methionine + CoA + 2 H(+) [RHEA:61020]
Other members. Genes: CONPUDRAFT_166007 (A0A5M3MNA4), NCS6 (CONPUDRAFT_103636, A0A5M3MTH1), CONPUDRAFT_121514 (A0A5M3MVG2), NCS2 (CONPUDRAFT_163521, A0A5M3MZC7), NCS2 (CONPUDRAFT_142698, A0A5M3MZD2), UBA4 (CONPUDRAFT_119808, A0A5M3MZX0), CONPUDRAFT_35430 (A0A5M3N550), CONPUDRAFT_134056 (A0A5M3N5G5)

Pathway: 5-methoxycarbonylmethyl-2-thiouridine-tRNA biosynthesis (trna modification) in Coniophora puteana RWD-64-598 SS2.
